One subsystem of Gut microbiome atlas model msp_0397, a genome-scale metabolic model of unclassified Lachnospiraceae (metagenomic species pangenome msp_0397): 11 reactions.
The model file names no subsystems; reactions are grouped by the subsystem or pathway that their identifiers have in BiGG, VMH, KEGG or MetaCyc, so a group may be only a fragment of its pathway.

- NADH + H+ + Dihydrofolate => NAD + Tetrahydrofolate in the cytosol. 5,6,7,8-Tetrahydrofolate:NAD+ oxidoreductase (EC 1.5.1.3), no gene assigned.
- ATP + Formate + Tetrahydrofolate => ADP + Phosphate + 10-Formyltetrahydrofolate in the cytosol. Formate:tetrahydrofolate ligase (ADP-forming) (EC 3.5.4.9, 6.3.4.3), no gene assigned.
- 10-Formyltetrahydrofolate + L-Methionyl-tRNA => H+ + Tetrahydrofolate + N-Formylmethionyl-tRNA in the cytosol. 10-Formyltetrahydrofolate:L-methionyl-tRNA N-formyltransferase (EC 2.1.2.9), no gene assigned.
- 2 NADP + Tetrahydrofolate => 2 NADPH + 2 H+ + Folate in the cytosol. dihydrofolate reductase (EC 1.5.1.3), no gene assigned.
- 2 NAD + Tetrahydrofolate <=> 2 NADH + 2 H+ + Folate in the cytosol. 5,6,7,8-Tetrahydrofolate:NAD+ oxidoreductase (EC 1.5.1.3), no gene assigned.
- NADPH + H+ + Dihydrofolate => NADP + Tetrahydrofolate in the cytosol. 5,6,7,8-Tetrahydrofolate:NADP+ oxidoreductase (EC 1.5.1.3), no gene assigned.
- NADPH + H+ + 5-10-Methylenetetrahydrofolate => NADP + 5-Methyltetrahydrofolate in the cytosol. 5-methyltetrahydrofolate:NADP+ oxidoreductase (EC 1.5.1.20, 1.7.99.5), no gene assigned.
- NAD + Dihydrofolate => NADH + H+ + Folate in the cytosol. Dihydrofolate:NAD+ oxidoreductase (EC 1.5.1.3), no gene assigned.
- NADP + Dihydrofolate => NADPH + H+ + Folate in the cytosol. Dihydrofolate:NADP+ oxidoreductase (EC 1.5.1.3), no gene assigned.
- H2O + 5-10-Methenyltetrahydrofolate + GAR => 2 H+ + Tetrahydrofolate + N-Formyl-GAR in the cytosol. rxn03005 (EC 2.1.2.2), no gene assigned.
- NADH + H+ + 5-10-Methylenetetrahydrofolate => NAD + 5-Methyltetrahydrofolate in the cytosol. 5-methyltetrahydrofolate:NAD+ oxidoreductase (EC 1.5.1.20), no gene assigned.

Subsystem: One carbon pool by folate